Dimethylallyl diphosphate biosynthesis in Mus musculus

Class: Isoprenoid biosynthesis. Proteins placed by automatic annotation (unreviewed entries).

Sub-pathway: dimethylallyl diphosphate from isopentenyl diphosphate
Step 1 of 1: isopentenyl-diphosphate Delta-isomerase (EC 5.3.3.2). Genes: Idi1 (G3XA48)
  isopentenyl diphosphate = dimethylallyl diphosphate [RHEA:23284]
